A KEGG organism pathway
Organism: Nanoarchaeum equitans (Prokaryotes > Archaea > Nanobdellota > Nanoarchaeum)
Projected from a reference pathway through KEGG orthologs, so not all of it need apply to this organism.

Genes:
- NEQ341: NEQ341 [K02316; EC 2.7.7.101]
- NEQ063: NEQ063 [K03470; EC 3.1.26.4]
- NEQ068: NEQ068 [K02319; EC 2.7.7.7]
- NEQ528: NEQ528 [K02319; EC 2.7.7.7]
- NEQ240: NEQ240 [K02323; EC 2.7.7.7]
- NEQ420: NEQ420 [K02322; EC 2.7.7.7]
- NEQ282: NEQ282 [K10726; EC 5.6.2.3]
- NEQ537: NEQ537 [K04802]
- NEQ170: NEQ170 [K04801]
- NEQ430: NEQ430 [K04800]
- NEQ088: NEQ088 [K04799; EC 3.1.-.-]
- NEQ509: NEQ509 [K10747; EC 6.5.1.1, 6.5.1.6, 6.5.1.7]

The pathway described above: DNA replication - Nanoarchaeum equitans
KEGG pathway neq03030
Class: Genetic Information Processing > Replication and repair
